Target: Fstl5
Organism: Mus musculus (translated from human by orthology)
Evidence: text mining, prediction, high-throughput screens or automatic expansion of pathway diagrams; not curated as such by hand
Identifier: Q8BFR2
Protein name: Follistatin-related protein 5

Text-mined or predicted regulation:
1. Transcription factors without a cited paper, each regulates transcription of Fstl5: Cebpa [JASPAR, PAZAR, DoRothEA confidence C]; Ctcf, Gata3, Prdm14, Runx1, Stat1, Tfap2c, Tp53 [PAZAR, DoRothEA confidence D]; Gata2 [PAZAR, ReMap, DoRothEA confidence B]; Gtf2b, Nme2, Onecut1, Pou4f2 [ReMap, DoRothEA confidence D]; Prdm1 [HOCOMOCO, ReMap, DoRothEA confidence C]; Sox2 [ARACNe-GTEx, ReMap, DoRothEA confidence C]